A KEGG organism pathway
Organism: Bacillus paralicheniformis (Prokaryotes > Bacteria > Bacilli > Bacillus)
Projected from a reference pathway through KEGG orthologs, so not all of it need apply to this organism.

Reaction sequence 1:
(1) L-Arginine => Agmatine. L-Arginine <=> Agmatine + CO2 (R00566, EC 4.1.1.19). Catalysed by arginine decarboxylase: speA (BaLi_c17150).
(2) Agmatine => Putrescine. Agmatine + H2O <=> Putrescine + Urea (R01157, EC 3.5.3.11). Catalysed by agmatinase: speB (BaLi_c39900).
(3) New starting compound: S-Adenosyl-L-methionine => S-Adenosylmethioninamine. S-Adenosyl-L-methionine + H+ <=> S-Adenosylmethioninamine + CO2 (R00178, EC 4.1.1.50). Catalysed by S-adenosylmethionine decarboxylase: speD (BaLi_c31310).
(4) S-Adenosylmethioninamine + Putrescine => Spermidine. S-Adenosylmethioninamine + Putrescine <=> 5'-Methylthioadenosine + Spermidine (R01920, EC 2.5.1.16). Catalysed by spermidine synthase: speE (BaLi_c39910).

Reaction sequence 2:
(1) L-Ornithine <=> L-Glutamate 5-semialdehyde. L-Ornithine + 2-Oxoglutarate <=> L-Glutamate 5-semialdehyde + L-Glutamate (R00667, EC 2.6.1.13). Catalysed by ornithine--oxo-acid transaminase: rocD (BaLi_c04340).
(2) L-Glutamate 5-semialdehyde <=> (S)-1-Pyrroline-5-carboxylate. L-Glutamate 5-semialdehyde <=> (S)-1-Pyrroline-5-carboxylate + H2O (R03314). Non-enzymatic.
(3) (S)-1-Pyrroline-5-carboxylate <=> L-Proline. L-Proline + NAD+ <=> (S)-1-Pyrroline-5-carboxylate + NADH + H+ (R01248, EC 1.5.1.2). Catalysed by pyrroline-5-carboxylate reductase: proG (BaLi_c15310), proH (BaLi_c22260), proI (BaLi_c26350). Alternatively: L-Proline + NADP+ <=> (S)-1-Pyrroline-5-carboxylate + NADPH + H+ (R01251, EC 1.5.1.2). Catalysed by pyrroline-5-carboxylate reductase: proG, proH, proI.
(4) L-Proline => (S)-1-Pyrroline-5-carboxylate. L-Proline + Quinone <=> (S)-1-Pyrroline-5-carboxylate + Hydroquinone (R01253, EC 1.5.5.2). Catalysed by proline dehydrogenase: ycgM (BaLi_c03890).

Reaction sequence 3:
(1) L-Glutamate => L-Glutamyl 5-phosphate. ATP + L-Glutamate <=> ADP + L-Glutamyl 5-phosphate (R00239, EC 2.7.2.11). Catalysed by glutamate 5-kinase: proB (BaLi_c15540), proJ (BaLi_c22250).
(2) L-Glutamyl 5-phosphate => L-Glutamate 5-semialdehyde. L-Glutamate 5-semialdehyde + Orthophosphate + NADP+ <=> L-Glutamyl 5-phosphate + NADPH + H+ (R03313, EC 1.2.1.41). Catalysed by glutamate-5-semialdehyde dehydrogenase: proA1 (BaLi_c15550), proA2 (BaLi_c22240).
(3) L-Glutamate 5-semialdehyde <=> (S)-1-Pyrroline-5-carboxylate. L-Glutamate 5-semialdehyde <=> (S)-1-Pyrroline-5-carboxylate + H2O (R03314). Non-enzymatic.
(4) (S)-1-Pyrroline-5-carboxylate <=> L-Proline. Reaction R01251 (proG, proH, proI), as in step 3 of reaction sequence 2.

Further reactions:
- N4-Acetylaminobutanal => 4-Acetamidobutanoate. N4-Acetylaminobutanal + NAD+ + H2O <=> 4-Acetamidobutanoate + NADH + H+ (R05050, EC 1.2.1.3). Catalysed by aldehyde dehydrogenase (NAD+): dhaS (BaLi_c23350), ywdH (BaLi_c40250).
- L-Glutamate 5-semialdehyde => L-Glutamate. L-Glutamate 5-semialdehyde + NADP+ + H2O <=> L-Glutamate + NADPH + H+ (R13148, EC 1.2.1.88). Catalysed by 1-pyrroline-5-carboxylate dehydrogenase: ycgN (BaLi_c03900).
- L-Arginine => L-Ornithine. L-Arginine + H2O <=> L-Ornithine + Urea (R00551, EC 3.5.3.1). Catalysed by arginase: rocF1 (BaLi_c02190), rocF2 (BaLi_c04360), BaLi_c06140.
- N(omega)-Hydroxyarginine => Nitric oxide. 2 N(omega)-Hydroxyarginine + Reduced flavodoxin + 2 Oxygen <=> 2 L-Citrulline + 2 Nitric oxide + Oxidized flavodoxin + 2 H2O (R11713, EC 1.14.14.47). Catalysed by nitric-oxide synthase, bacterial: nosA (BaLi_c08860).
- 4-Guanidinobutanamide => 4-Guanidinobutanoate. 4-Guanidinobutanamide + H2O <=> 4-Guanidinobutanoate + Ammonia (R03180, EC 3.5.1.4). Catalysed by amidase: BaLi_c03450, BaLi_c36320.
- L-Arginine => N(omega)-Hydroxyarginine. 2 L-Arginine + 2 Reduced flavodoxin + 2 Oxygen <=> 2 N(omega)-Hydroxyarginine + 2 Oxidized flavodoxin + 2 H2O (R11712, EC 1.14.14.47). Catalysed by nitric-oxide synthase, bacterial: nosA.
- 4-Aminobutyraldehyde => 4-Aminobutanoate. 4-Aminobutyraldehyde + NADP+ + H2O <=> 4-Aminobutanoate + NADPH + H+ (R01986, EC 1.2.1.3). Catalysed by aldehyde dehydrogenase (NAD+): dhaS, ywdH.
- 4-Aminobutyraldehyde => 4-Aminobutanoate. 4-Aminobutyraldehyde + NAD+ + H2O <=> 4-Aminobutanoate + NADH + H+ (R02549, EC 1.2.1.3). Catalysed by aldehyde dehydrogenase (NAD+): dhaS, ywdH.
- Putrescine => N-Acetylputrescine. Acetyl-CoA + Putrescine <=> CoA + N-Acetylputrescine (R01154, EC 2.3.1.57). Catalysed by diamine N-acetyltransferase: BaLi_c20810, BaLi_c23370.
- N-Methylhydantoin <=> N-Carbamoylsarcosine. ATP + N-Methylhydantoin + 2 H2O <=> ADP + Orthophosphate + N-Carbamoylsarcosine (R03187, EC 3.5.2.14). Catalysed by N-methylhydantoinase A: hyuA1 (BaLi_c04080), hyuA2 (BaLi_c20200); N-methylhydantoinase B: hyuB1 (BaLi_c04090), BaLi_c20210, hyuB2 (BaLi_c20220).
- L-Glutamate 5-semialdehyde => L-Glutamate. L-Glutamate 5-semialdehyde + NAD+ + H2O <=> L-Glutamate + NADH + H+ (R00245, EC 1.2.1.88). Catalysed by 1-pyrroline-5-carboxylate dehydrogenase: ycgN.
- (S)-1-Pyrroline-5-carboxylate => L-Glutamate. (S)-1-Pyrroline-5-carboxylate + NAD+ + 2 H2O <=> L-Glutamate + NADH + H+ (R00707, EC 1.2.1.88). Catalysed by 1-pyrroline-5-carboxylate dehydrogenase: ycgN.
- L-1-Pyrroline-3-hydroxy-5-carboxylate => Hydroxyproline. Hydroxyproline + NAD+ <=> L-1-Pyrroline-3-hydroxy-5-carboxylate + NADH + H+ (R03291, EC 1.5.1.2). Catalysed by pyrroline-5-carboxylate reductase: proG, proH, proI.
- L-1-Pyrroline-3-hydroxy-5-carboxylate => Hydroxyproline. Hydroxyproline + NADP+ <=> L-1-Pyrroline-3-hydroxy-5-carboxylate + NADPH + H+ (R03293, EC 1.5.1.2). Catalysed by pyrroline-5-carboxylate reductase: proG, proH, proI.
- L-4-Hydroxyglutamate semialdehyde => L-erythro-4-Hydroxyglutamate. L-erythro-4-Hydroxyglutamate + NADH + H+ <=> L-4-Hydroxyglutamate semialdehyde + NAD+ + H2O (R05051, EC 1.2.1.88). Catalysed by 1-pyrroline-5-carboxylate dehydrogenase: ycgN.
- L-erythro-4-Hydroxyglutamate => (4R)-4-Hydroxy-2-oxoglutarate. L-erythro-4-Hydroxyglutamate + 2-Oxoglutarate <=> (4R)-4-Hydroxy-2-oxoglutarate + L-Glutamate (R05052, EC 2.6.1.1). Catalysed by aspartate aminotransferase: aspB (BaLi_c24600).
- L-erythro-4-Hydroxyglutamate => (4R)-4-Hydroxy-2-oxoglutarate. D-Aspartate + (4R)-4-Hydroxy-2-oxoglutarate <=> Oxaloacetate + L-erythro-4-Hydroxyglutamate (R05053, EC 2.6.1.21). Catalysed by D-alanine transaminase: dat (BaLi_c11520).
- L-1-Pyrroline-3-hydroxy-5-carboxylate => L-erythro-4-Hydroxyglutamate. L-1-Pyrroline-3-hydroxy-5-carboxylate + NAD+ + 2 H2O <=> L-erythro-4-Hydroxyglutamate + NADH + H+ (R04444, EC 1.2.1.88). Catalysed by 1-pyrroline-5-carboxylate dehydrogenase: ycgN.
- L-1-Pyrroline-3-hydroxy-5-carboxylate => L-erythro-4-Hydroxyglutamate. L-1-Pyrroline-3-hydroxy-5-carboxylate + NADP+ + 2 H2O <=> L-erythro-4-Hydroxyglutamate + NADPH + H+ (R04445, EC 1.2.1.88). Catalysed by 1-pyrroline-5-carboxylate dehydrogenase: ycgN.

Other genes on the map:
- yobN (BaLi_c19750): putative amine oxidase YobN [K03334; EC 1.4.3.2]

The pathway described above: Arginine and proline metabolism - Bacillus paralicheniformis
KEGG pathway blh00330
Class: Metabolism > Amino acid metabolism

Modules complete in this genome:
- Polyamine biosynthesis, arginine => agmatine => putrescine => spermidine (M00133)
- Proline biosynthesis, glutamate => proline (M00015)
- Proline degradation, proline => glutamate (M00970)
- Proline metabolism (M00972)
